L-alanine degradation via dehydrogenase pathway in Hymenobacter nivis

Class: Amino-acid degradation. Proteins placed by automatic annotation (unreviewed entries).

Sub-pathway: NH(3) and pyruvate from L-alanine
Step 1 of 1: alanine dehydrogenase (EC 1.4.1.1). Genes: ald (DDQ68_02560, A0A2Z3GM18), ald (EAH73_10625, A0A502GX88)
  L-alanine + NAD(+) + H2O = pyruvate + NH4(+) + NADH + H(+) [RHEA:18405]
